Gut microbiome atlas model msp_0951: Primary bile acid biosynthesis
Organism: unclassified Alistipes (metagenomic species pangenome msp_0951)
4 reactions.
The model file names no subsystems; reactions are grouped by the subsystem or pathway that their identifiers have in BiGG, VMH, KEGG or MetaCyc, so a group may be only a fragment of its pathway.

1. Taurocholate amidohydrolase (rxn02015), EC 3.5.1.24
   H2O + Taurocholate <=> Taurine + Cholate  (cytosol)

2. chenodeoxycholoyltaurine amidohydrolase (rxn02796), EC 3.5.1.24, 3.5.1.74
   H2O + Taurochenodeoxycholate <=> Taurine + Chenodiol  (cytosol)

3. Glycochenodeoxycholate amidohydrolase (rxn02795), EC 3.5.1.24
   H2O + Glycochenodeoxycholate <=> Glycine + Chenodiol  (cytosol)

4. Glycocholate amidohydrolase (rxn04068), EC 3.5.1.24
   H2O + Glycocholate <=> Glycine + Cholate  (cytosol)